Organism: Cyprinus carpio carpio. Proteins placed by automatic annotation (unreviewed entries).

Member: trimethyllysine dioxygenase (EC 1.14.11.8). Genes: ENSCCRG00000016962.2 (A0A8C1BCV3), ENSCCRG00000017040.2 (A0A8C1H8I7)
  N(6),N(6),N(6)-trimethyl-L-lysine + 2-oxoglutarate + O2 = (3S)-3-hydroxy-N(6),N(6),N(6)-trimethyl-L-lysine + succinate + CO2 [RHEA:14181]
Member: gamma-butyrobetaine dioxygenase (EC 1.14.11.1). Genes: ENSCCRG00000051928.2 (A0A8C1FRX5)
  4-(trimethylamino)butanoate + 2-oxoglutarate + O2 = carnitine + succinate + CO2 [RHEA:24028]
Other members. Genes: ENSCCRG00000019296.2 (A0A8C1HAG5)

Pathway: carnitine biosynthesis (amine and polyamine biosynthesis) in Cyprinus carpio carpio.
